Insr
Organism: Rattus norvegicus (translated from human by orthology)
Identifier: A0A8J8Y5N6

Regulation collected from pathway and interaction resources:
Insr activates Insr [DIP, HINT, HPRD, HPRD-phos, InnateDB, IntAct, Kinexus, PhosphoSite, SIGNOR, dbPTM, iPTMnet, phosphoELM; PMID 16957736, 18278056, 23302862, 26853939, 12456798, 16271887, 16894147, 19394223, 2033070, 23935097, 25092300, 29512653, 30356040, 31436533, 31727777, 32483339, 35074483, 35177603, 35289328, 36171189, 36181268, 36310231, 38521788, 11401470, 16497976, 19901323, 7806540, 8496180, 8504096, 10340378, 10852715, 10940390, 11850117, 12707268, 1321605, 1658004, 8024702, 8393870, 8662806, 9000514, 92337603, 9506989, 10463939, 10805733, 10821852, 11163213, 14690593, 15135305, 1618780, 1645354, 1647198, 1654097, 1689998, 1715686, 2026614, 3166375, 7508445, 7929343, 2449432, 15951569, 17389395, 18083107]
A0A8I6G4B8 activates Insr [CellCall, CellChatDB, CellPhoneDB, CellTalkDB, Cui2007, DIP, DLRP, Fantom5, Guide2Pharma, HINT, HPMR, HPRD, ICELLNET, IntAct, KEGG, REACH, Ramilowski2015, SIGNOR, SPIKE, SignaLink3, Sparser, UniProt, Wang, connectomeDB2020, iTALK, scConnect; PMID 2550426, 24633815, 11278498, 23302862, 25092300, 29512653, 30356040, 31436533, 31727777, 32483339, 35074483, 35177603, 35289328, 36171189, 36181268, 36310231, 1654905, 19752148, 19902173, 20332342, 21317886, 21743783, 22521887, 22832498, 23223021, 23304064, 23363978, 24296476, 26245346, 26374090, 29061371, 29069585, 29604334, 30197476, 31206703, 33293421, 34208786, 8393875, 16956584, 15870194, 18988627, 23331499]
Ins1 (Insulin-1) activates Insr [CellCall, CellChatDB, CellPhoneDB, CellTalkDB, Cui2007, DIP, DLRP, Fantom5, Guide2Pharma, HINT, HPMR, HPRD, ICELLNET, IntAct, KEGG, REACH, Ramilowski2015, SIGNOR, SPIKE, SignaLink3, Sparser, UniProt, Wang, connectomeDB2020, iTALK, scConnect; PMID 2550426, 24633815, 11278498, 23302862, 25092300, 29512653, 30356040, 31436533, 31727777, 32483339, 35074483, 35177603, 35289328, 36171189, 36181268, 36310231, 1654905, 19752148, 19902173, 20332342, 21317886, 21743783, 22521887, 22832498, 23223021, 23304064, 23363978, 24296476, 26245346, 26374090, 29061371, 29069585, 29604334, 30197476, 31206703, 33293421, 34208786, 8393875, 16956584, 15870194, 18988627, 23331499]
Ptpn1 (Tyrosine-protein phosphatase non-receptor type 1) activates (majority of sources) or inhibits Insr [Adhesome, CA1, Cui2007, DEPOD, DIP, DOMINO, HINT, HPRD, HPRD-phos, InnateDB, IntAct, KEGG, Kinexus, Lit-BM-17, NCI-PID, SIGNOR, SPIKE, SignaLink3, Wang; PMID 10592173, 10751417, 10807907, 11163213, 11506178, 11579209, 11726652, 12237455, 12612081, 12634852, 14722096, 15588987, 16271887, 16582879, 16926280, 17092689, 17159996, 17481567, 19029027, 21806020, 8702689, 8999839, 8826975, 9355745, 10852715, 11850117, 10066179, 1321126, 15192089, 15632081, 1599438, 8244979, 22124607, 23331499]
A6J6G1 activates Insr [Adhesome, DIP, ELM, HINT, HPRD, LMPID, Lit-BM-17, SPIKE, Wang; PMID 10592173, 10803466, 11075717, 15629149, 7559507, 7685165, 9593725, 7537849, 8626723, 7499194, 10482988, 10764799, 10816433, 10896916, 10921922, 12237775, 8702728, 9083103, 9121430, 9446569, 9710204, 9741627, 17145710]
A6JW94 activates Insr [Adhesome, BioGRID, DIP, ELM, HINT, HPRD, IntAct, LMPID, Lit-BM-17, REACH, SPIKE, Wang; PMID 10592173, 11606564, 12446583, 1385403, 16582879, 2159922, 7499194, 7935368, 8626379, 8662806, 10455177, 17167487, 7537849, 8626723, 10026153, 11781100, 15629149, 18767165, 28345670, 15718410, 25365322, 17145710]
Grb10 inhibits Insr [BioGRID, DOMINO, HINT, HPRD, InnateDB, Lit-BM-17, SIGNOR, SPIKE, Wang; PMID 15664450, 9006901, 9506989, 12493740, 12551896, 19648926, 7479769, 8621530, 9369444, 10871840, 21659604]
Ptprf activates (majority of sources) or inhibits Insr [Adhesome, CellChatDB-cofactors, DEPOD, HPRD, KEGG, SIGNOR, SignaLink3, Wang; PMID 10592173, 11158333, 1321126, 7852302, 8732688, 8995282, 15588985, 10734133, 1303753, 19910497, 23331499]
Prkca activates Insr [Adhesome, BEL-Large-Corpus, HPRD, Kinexus, NetworKIN, PhosphoNetworks, PhosphoPoint, PhosphoSite, SIGNOR, Wang, iPTMnet, phosphoELM; PMID 2110001, 7926007, 8454604, 8463287, 92065884, 17570479, 1956339, 10819237, 12472845, 15212693]
Ptpn2 inhibits (majority of sources) or activates Insr [Adhesome, DEPOD, HPRD, HPRD-phos, NCI-PID, SIGNOR, SignaLink3, Wang; PMID 12612081, 15192089, 10734133, 15588985, 15632081, 1373652, 23331499]
A6HL40 inhibits Insr [BioGRID, HINT, HPRD, REACH, Sparser, Wang; PMID 12560330, 11071852, 11325969, 21873554, 25352752, 25888955]
Grb14 inhibits Insr [HINT, HPRD, Lit-BM-17, SIGNOR, SPIKE, Wang; PMID 16246733, 16582879, 16934761, 19648926, 11726652, 24535599]
Igf1r (Insulin-like growth factor 1 receptor) acts on Insr [HINT, HPRD, IntAct, NetworKIN, PhosphoPoint; PMID 26027733, 34591642, 35384245, 35660159, 7895674, 17570479]
Ptpra activates Insr [Kinexus, NCI-PID, Wang; PMID 10852715, 10940390, 11850117, 1321126, 1599438, 8244979]
A0A8I6GI01 activates Insr [Adhesome, BioGRID, HINT, HPRD, IntAct, Wang; PMID 7493946, 8135823, 9593725, 9832615, 8895367]
Gab1 activates Insr [Adhesome, HINT, HPRD; PMID 10734310, 10753869, 10978177, 9658397, 9890893]
Igf1 (Insulin-like growth factor 1) activates Insr [Baccin2019, CellCall, CellTalkDB, EMBRACE, Fantom5, HINT, KEGG, STRING, iTALK; PMID 23518924, 32196115, 26027733, 35660159, 8452530]
Ptpn6 activates or inhibits Insr [Adhesome, HPRD, SIGNOR; PMID 12468540, 7512963, 8114715, 8692915, 10734133]
Cbl activates or inhibits Insr [Adhesome, HPRD, SIGNOR; PMID 10592173, 10635327, 11997497, 11498022]
Sh2b2 (SH2B adapter protein 2) inhibits Insr [HPRD, Lit-BM-17, SIGNOR, Wang; PMID 10196204, 15031295, 17620296, 11498022]
A0A8I6B409 acts on Insr [CellTalkDB, Fantom5, HPRD, iTALK; PMID 32196115, 12153558, 8639568]
A6IH00 acts on Insr [REACH, iPTMnet; PMID 19251743, 30223576, 30791439]
Acp1 acts on Insr [DEPOD, HPRD; PMID 17353188, 9299573, 1304913]
Calm1 (Calmodulin-1) acts on Insr [CellTalkDB, Fantom5, HPRD, iTALK; PMID 32196115, 12153558, 8639568]
Calm2 acts on Insr [CellTalkDB, Fantom5, HPRD, iTALK; PMID 32196115, 12153558, 8639568]
Calm2-ps2 acts on Insr [CellTalkDB, Fantom5, HPRD, iTALK; PMID 32196115, 12153558, 8639568]
Sorbs1 acts on Insr [Adhesome, CellTalkDB, Cellinker, Fantom5, HPRD, Ramilowski2015, SPIKE, Wang, iTALK; PMID 11374898, 9447983, 17145710]
A0A8I6GK94 inhibits Insr [SIGNOR; PMID 10734133, 1715686]
A6I4M1 activates Insr [Adhesome, HPRD, Wang; PMID 1331107, 9593725]
A6JUK6 inhibits Insr [CellChatDB-cofactors, HINT, HPRD, SIGNOR, Wang; PMID 10615944, 11289049]
A6K4I9 inhibits Insr [BioGRID, HINT, HPRD, Wang; PMID 11342531, 15169905]
D4A6K8 inhibits Insr [BioGRID, SIGNOR; PMID 34603025, 27577745]
Nampt activates Insr [EMBRACE, Fantom5, HPMR, Ramilowski2015, Wang, connectomeDB2020, iTALK; PMID 28490838, 15604363]
Prkce activates (majority of sources) or inhibits Insr [HPRD, KEGG, PhosphoSite, REACH, Sparser, Wang, phosphoELM; PMID 28551355, 33411692]
Ptk2 activates Insr [Adhesome, HPRD, PhosphoPoint; PMID 7529876, 9507031]
Vav1 activates Insr [Adhesome, HPRD; PMID 11094073, 7535775]
A0A8I5ZN56 inhibits Insr [SIGNOR; PMID 10734133]
Ahsg acts on Insr [Ramilowski2015; PMID 7906861]
Arf1 (ADP-ribosylation factor 1) acts on Insr [Adhesome, CellTalkDB, EMBRACE, Fantom5, HPRD, MPPI, Ramilowski2015, connectomeDB2020, iTALK; PMID 9197239]
Csk (Tyrosine-protein kinase CSK) acts on Insr [Adhesome, HPRD, PhosphoPoint, Wang; PMID 10026153]
Dusp3 acts on Insr [DEPOD; PMID 1281549]
Furin activates Insr [SIGNOR; PMID 25527501]
Gip (Gastric inhibitory polypeptide) acts on Insr [CellTalkDB, EMBRACE, Fantom5, STRING, iTALK; PMID 32196115]
Hras (GTPase HRas) acts on Insr [Adhesome, CellTalkDB, EMBRACE, Fantom5, HPRD, Ramilowski2015, Wang, connectomeDB2020, iTALK; PMID 3109943]
Kl (Klotho) inhibits (majority of sources) or activates Insr [KEGG, SPIKE; PMID 17684529]
Mapk3 (Mitogen-activated protein kinase 3) acts on Insr [HPRD, InnateDB, PhosphoPoint; PMID 11409918]
Met acts on Insr [PhosphoSite, REACH; PMID 21777671]
Pcsk6 activates Insr [SIGNOR; PMID 25527501]
Prkaa2 activates Insr [SIGNOR; PMID 22207502]
Prkcd activates Insr [BioGRID, HPRD, PhosphoPoint, PhosphoSite, Wang, phosphoELM; PMID 11266508]
Ptpn13 inhibits Insr [SIGNOR; PMID 15611135]
Ptpn9 (Tyrosine-protein phosphatase non-receptor type 9) inhibits Insr [SIGNOR; PMID 16679294]
Ptprb inhibits Insr [SIGNOR; PMID 10734133]
Ptpre inhibits Insr [DEPOD, SIGNOR; PMID 15738637]
Ptprg activates Insr [SIGNOR; PMID 25624455]
Socs2 inhibits Insr [HPRD, Wang; PMID 10453981]
Tnf (Tumor necrosis factor) inhibits Insr [REACH, Wang; PMID 24966659]
Signalling regulators without a cited paper, each inhibits Insr: A0A8I6A963 [KEGG, Wang]; Akt1 [Wang]; Cish [Cui2007, Wang]; Prkcb [HPRD, KEGG, PhosphoSite, phosphoELM]
Signalling regulators without a cited paper, each activates Insr: Il6, Prkcq, Prkd1 [Wang]; Kitlg [KEGG]; Rps6kb1 [NCI-PID, Wang]
Signalling regulators without a cited paper, each acts on Insr: Prkcg [HPRD, PhosphoSite, phosphoELM]
Sp1 (Transcription factor Sp1) induces transcription of Insr [ExTRI, ReMap, RegNetwork, TRED, TRRUST, DoRothEA confidence A; PMID 12665574, 12706836, 1311316, 15131018, 16707431, 18310298, 22033326, 7776968, 7983788]
Hmga1 (High mobility group protein HMG-I/HMG-Y) activates (majority of sources) or inhibits Insr [ExTRI, GEREDB, TRRUST, DoRothEA confidence D; PMID 11156965, 12665574, 16707431, 17434141, 17510394, 20335021, 20975707, 22355763]
Cebpb (CCAAT/enhancer-binding protein beta) induces transcription of Insr [ExTRI, RegNetwork, TRED, TRRUST, DoRothEA confidence A; PMID 12665574, 18310298, 8288055]
A0A0G2JSI8 induces transcription of Insr [ExTRI, HTRIdb; PMID 20417685, 20610535]
Esr2 represses transcription of Insr [ExTRI, GEREDB, TRRUST, DoRothEA confidence D; PMID 15862945, 22099628]
Foxp3 regulates transcription of Insr [HTRIdb; PMID 20554955]
Myc (Myc proto-oncogene protein) induces transcription of Insr [DoRothEA-A, HOCOMOCO, HTRI, HTRIdb, JASPAR, ReMap, RegNetwork, TRED, DoRothEA confidence A; PMID 12695333]
Nr3c1 induces transcription of Insr [ExTRI, NTNU.Curated; PMID 7815387]
Nucks1 induces transcription of Insr [GOA; PMID 26205492]
Binding partners, no direction known: Grb2 [Adhesome, Wang; PMID 9083103]; Mapk1 [Adhesome, InnateDB; PMID 11409918]